Organism: Mesorhizobium temperatum. Proteins placed by automatic annotation (unreviewed entries).

Sub-pathway: 2-oxobutanoate from L-threonine
Step 1 of 1: threonine ammonia-lyase (EC 4.3.1.19). Genes: ilvA (CIT26_07530, A0A271LTK1)
  L-threonine = 2-oxobutanoate + NH4(+) [RHEA:22108]

Sub-pathway: 2-oxobutanoate from pyruvate
Step 1 of 3: (R)-citramalate synthase (EC 2.3.3.21). Genes: CIT26_33990 (A0A271L968)
  pyruvate + acetyl-CoA + H2O = (3R)-citramalate + CoA + H(+) [RHEA:19045]

Sub-pathway: L-isoleucine from 2-oxobutanoate
Step 1 of 4: acetolactate synthase (EC 2.2.1.6). Genes: CIT26_23035 (A0A271LGN6), CIT26_23040 (A0A271LIV5)
  2 pyruvate + H(+) = (2S)-2-acetolactate + CO2 [RHEA:25249]
Step 2 of 4: ketol-acid reductoisomerase (NADP(+)) (EC 1.1.1.86); ketol-acid reductoisomerase [NAD(P)(+)] (EC 1.1.1.383). Genes: ilvC (CIT26_22930, A0A271LGJ6)
  (2R)-2,3-dihydroxy-3-methylbutanoate + NADP(+) = (2S)-2-acetolactate + NADPH + H(+) [RHEA:22068]
  (2R,3R)-2,3-dihydroxy-3-methylpentanoate + NADP(+) = (S)-2-ethyl-2-hydroxy-3-oxobutanoate + NADPH + H(+) [RHEA:13493]
Step 3 of 4: dihydroxy-acid dehydratase (EC 4.2.1.9). Genes: ilvD (CIT26_17285, A0A271LKL8)
  (2R)-2,3-dihydroxy-3-methylbutanoate = 3-methyl-2-oxobutanoate + H2O [RHEA:24809]
  (2R,3R)-2,3-dihydroxy-3-methylpentanoate = (S)-3-methyl-2-oxopentanoate + H2O [RHEA:27694]
Step 3 of 4: dihydroxy-acid dehydratase (EC 4.2.1.9). Genes: ilvD (CIT26_17635, A0A271LM35)
  (2R,3R)-2,3-dihydroxy-3-methylpentanoate = (S)-3-methyl-2-oxopentanoate + H2O [RHEA:27694]
  (2R)-2,3-dihydroxy-3-methylbutanoate = 3-methyl-2-oxobutanoate + H2O [RHEA:24809]
Step 4 of 4: branched-chain-amino-acid transaminase (EC 2.6.1.42). Genes: CIT26_34555 (A0A271L9J5)
  L-leucine + 2-oxoglutarate = 4-methyl-2-oxopentanoate + L-glutamate [RHEA:18321]
  L-valine + 2-oxoglutarate = 3-methyl-2-oxobutanoate + L-glutamate [RHEA:24813]
  L-isoleucine + 2-oxoglutarate = (S)-3-methyl-2-oxopentanoate + L-glutamate [RHEA:24801]
Step 4 of 4: branched-chain-amino-acid transaminase (EC 2.6.1.42). Genes: ilvE (CIT26_05425, A0A271LUG5)
  L-valine + 2-oxoglutarate = 3-methyl-2-oxobutanoate + L-glutamate [RHEA:24813]
  L-leucine + 2-oxoglutarate = 4-methyl-2-oxopentanoate + L-glutamate [RHEA:18321]
  L-isoleucine + 2-oxoglutarate = (S)-3-methyl-2-oxopentanoate + L-glutamate [RHEA:24801]

Pathway: L-isoleucine biosynthesis (amino-acid biosynthesis) in Mesorhizobium temperatum.
